Protein biosynthesis > ribosome biogenesis > rRNA biosynthesis > post-transcriptional rRNA modification > methylation > C/D small nucleolar ribonucleoprotein (snoRNP) rRNA methylation complex > methyltransferase component Nop1/fibrillarin
Selaginella moellendorffii, MapMan bin assignment (PLAZA 5.0)

Identifier: 17.1.1.2.1.5.1
Parent bin: Protein biosynthesis > ribosome biogenesis > rRNA biosynthesis > post-transcriptional rRNA modification > methylation > C/D small nucleolar ribonucleoprotein (snoRNP) rRNA methylation complex

Genes assigned to this bin (1):
- SMO116G0099
